One subsystem of EMBL GEMs Arenitalea lutea P7 3 5, a genome-scale metabolic model of Arenitalea lutea P7 3 5: 64 reactions and 7 genes.
The model file names no subsystems; reactions are grouped by the subsystem or pathway that their identifiers have in BiGG, VMH, KEGG or MetaCyc, so a group may be only a fragment of its pathway.

- 2-Acyl-sn-glycero-3-phosphoglycerol (n-C16:0) + ATP + Hexadecanoate (n-C16:0) => AMP + Phosphatidylglycerol (dihexadecanoyl, n-C16:0) + Diphosphate in the cytosol. 2-acyl-glycerophospho-glycerol acyltransferase (n-C16:0), no gene assigned.
- 1,2-Diacyl-sn-glycerol (dihexadec-9-enoyl, n-C16:1) + ATP => ADP + H+ + 1,2-dihexadec-9-enoyl-sn-glycerol 3-phosphate in the cytosol. Diacylglycerol kinase (n-C16:1), no gene assigned.
- CTP + H+ + 1,2-dihexadec-9-enoyl-sn-glycerol 3-phosphate => CDP-1,2-dihexadec-9-enoylglycerol + Diphosphate in the cytosol. CDP-diacylglycerol synthetase (n-C16:1) (EC 2.7.7.41), encoded by WP_019386348.1.
- CDP-1,2-dihexadec-9-enoylglycerol + Glycerol 3-phosphate => CMP + H+ + Phosphatidylglycerophosphate (dihexadec-9-enoyl, n-C16:1) in the cytosol. Phosphatidylglycerol synthase (n-C16:1) (EC 2.7.8.5), no gene assigned.
- H2O + Phosphatidylglycerophosphate (dihexadec-9-enoyl, n-C16:1) => Phosphatidylglycerol (dihexadec-9-enoyl, n-C16:1) + Phosphate in the cytosol. Phosphatidylglycerol phosphate phosphatase (n-C16:1) (EC 3.1.3.27), no gene assigned.
- CDP-1,2-dihexadec-9-enoylglycerol + L-Serine => CMP + H+ + Phosphatidylserine (dihexadec-9-enoyl, n-C16:1) in the cytosol. Phosphatidylserine syntase (n-C16:1) (EC 2.7.8.8), encoded by WP_019387337.1.
- H+ + Phosphatidylserine (dihexadec-9-enoyl, n-C16:1) => CO2 + Phosphatidylethanolamine (dihexadec-9enoyl, n-C16:1) in the cytosol. Phosphatidylserine decarboxylase (n-C16:1) (EC 4.1.1.65), encoded by WP_019387824.1.
- 1,2-Diacyl-sn-glycerol (dioctadec-11-enoyl, n-C18:1) + ATP => ADP + H+ + 1,2-dioctadec-11-enoyl-sn-glycerol 3-phosphate in the cytosol. Diacylglycerol kinase (n-C18:1), no gene assigned.
- CTP + H+ + 1,2-dioctadec-11-enoyl-sn-glycerol 3-phosphate => CDP-1,2-dioctadec-11-enoylglycerol + Diphosphate in the cytosol. CDP-diacylglycerol synthetase (n-C18:1) (EC 2.7.7.41), encoded by WP_019386348.1.
- CDP-1,2-dioctadec-11-enoylglycerol + L-Serine => CMP + H+ + Phosphatidylserine (dioctadec-11-enoyl, n-C18:1) in the cytosol. Phosphatidylserine syntase (n-C18:1) (EC 2.7.8.8), encoded by WP_019387337.1.
- H+ + Phosphatidylserine (dioctadec-11-enoyl, n-C18:1) => CO2 + Phosphatidylethanolamine (dioctadec-11-enoyl, n-C18:1) in the cytosol. Phosphatidylserine decarboxylase (n-C18:1) (EC 4.1.1.65), encoded by WP_019387824.1.
- 2-tetradec-7-enoyl-sn-glycerol 3-phosphate + H2O => Glycerol 3-phosphate + 2 H+ + Tetradecenoate (n-C14:1) in the cytosol. Lysophospholipase L2 (2-acylglycerophosphotidate, n-C14:1) (EC 3.1.1.5), no gene assigned.
- Dodecanoyl-ACP (n-C12:0ACP) + Glycerol 3-phosphate => 1-dodecanoyl-sn-glycerol 3-phosphate + Acyl carrier protein in the cytosol. Glycerol-3-phosphate acyltransferase (C12:0) (EC 2.3.1.15), no gene assigned.
- 1-dodecanoyl-sn-glycerol 3-phosphate + Dodecanoyl-ACP (n-C12:0ACP) => Acyl carrier protein + 1,2-didodecanoyl-sn-glycerol 3-phosphate in the cytosol. 1-tetradecanoyl-sn-glycerol 3-phosphate O-acyltransferase (n-C12:0) (EC 2.3.1.51), encoded by WP_019388056.1.
- CTP + H+ + 1,2-didodecanoyl-sn-glycerol 3-phosphate => CDP-1,2-didodecanoylglycerol + Diphosphate in the cytosol. CDP-diacylglycerol synthetase (n-C12:0) (EC 2.7.7.41), encoded by WP_019386348.1.
- CDP-1,2-didodecanoylglycerol + L-Serine => CMP + H+ + Phosphatidylserine (didodecanoyl, n-C12:0) in the cytosol. Phosphatidylserine syntase (n-C12:0) (EC 2.7.8.8), encoded by WP_019387337.1.
- H+ + Phosphatidylserine (didodecanoyl, n-C12:0) => CO2 + Phosphatidylethanolamine (didodecanoyl, n-C12:0) in the cytosol. Phosphatidylserine decarboxylase (n-C12:0) (EC 4.1.1.65), encoded by WP_019387824.1.
- Glycerol 3-phosphate + Myristoyl-ACP (n-C14:0ACP) => 1-tetradecanoyl-sn-glycerol 3-phosphate + Acyl carrier protein in the cytosol. Glycerol-3-phosphate acyltransferase (C14:0) (EC 2.3.1.15), no gene assigned.
- 1-tetradecanoyl-sn-glycerol 3-phosphate + Myristoyl-ACP (n-C14:0ACP) => Acyl carrier protein + 1,2-ditetradecanoyl-sn-glycerol 3-phosphate in the cytosol. 1-tetradecanoyl-sn-glycerol 3-phosphate O-acyltransferase (n-C14:0) (EC 2.3.1.51), encoded by WP_019388056.1.
- CTP + H+ + 1,2-ditetradecanoyl-sn-glycerol 3-phosphate => CDP-1,2-ditetradecanoylglycerol + Diphosphate in the cytosol. CDP-diacylglycerol synthetase (n-C14:0) (EC 2.7.7.41), encoded by WP_019386348.1.
- CDP-1,2-ditetradecanoylglycerol + L-Serine => CMP + H+ + Phosphatidylserine (ditetradecanoyl, n-C14:0) in the cytosol. Phosphatidylserine syntase (n-C14:0), encoded by WP_019387337.1.
- H+ + Phosphatidylserine (ditetradecanoyl, n-C14:0) => CO2 + Phosphatidylethanolamine (ditetradecanoyl, n-C14:0) in the cytosol. Phosphatidylserine decarboxylase (n-C14:0), encoded by WP_019387824.1.
- Glycerol 3-phosphate + Cis-tetradec-7-enoyl-[acyl-carrier protein] (n-C14:1) => 1-tetradec-7-enoyl-sn-glycerol 3-phosphate + Acyl carrier protein in the cytosol. Glycerol-3-phosphate acyltransferase (C14:1) (EC 2.3.1.15), no gene assigned.
- 1-tetradec-7-enoyl-sn-glycerol 3-phosphate + Cis-tetradec-7-enoyl-[acyl-carrier protein] (n-C14:1) => Acyl carrier protein + 1,2-ditetradec-7-enoyl-sn-glycerol 3-phosphate in the cytosol. 1-tetradec-7-enoyl-sn-glycerol 3-phosphate O-acyltransferase (n-C14:1) (EC 2.3.1.51), encoded by WP_019388056.1.
- Glycerol 3-phosphate + Palmitoyl-ACP (n-C16:0ACP) => 1-hexadecanoyl-sn-glycerol 3-phosphate + Acyl carrier protein in the cytosol. Glycerol-3-phosphate acyltransferase (C16:0) (EC 2.3.1.15), no gene assigned.
- 1-hexadecanoyl-sn-glycerol 3-phosphate + Palmitoyl-ACP (n-C16:0ACP) => Acyl carrier protein + 1,2-dihexadecanoyl-sn-glycerol 3-phosphate in the cytosol. 1-hexadecanoyl-sn-glycerol 3-phosphate O-acyltransferase (n-C16:0) (EC 2.3.1.51), encoded by WP_019388056.1 or WP_019388412.1.
- CTP + H+ + 1,2-dihexadecanoyl-sn-glycerol 3-phosphate => CDP-1,2-dihexadecanoylglycerol + Diphosphate in the cytosol. CDP-diacylglycerol synthetase (n-C16:0) (EC 2.7.7.41), encoded by WP_019386348.1.
- CDP-1,2-dihexadecanoylglycerol + L-Serine => CMP + H+ + Phosphatidylserine (dihexadecanoyl, n-C16:0) in the cytosol. Phosphatidylserine syntase (n-C16:0) (EC 2.7.8.8), encoded by WP_019387337.1.
- H+ + Phosphatidylserine (dihexadecanoyl, n-C16:0) => CO2 + Phosphatidylethanolamine (dihexadecanoyl, n-C16:0) in the cytosol. Phosphatidylserine decarboxylase (n-C16:0) (EC 4.1.1.65), encoded by WP_019387824.1.
- Glycerol 3-phosphate + Cis-hexadec-9-enoyl-[acyl-carrier protein] (n-C16:1) => 1-hexadec-9-enoyl-sn-glycerol 3-phosphate + Acyl carrier protein in the cytosol. Glycerol-3-phosphate acyltransferase (C16:1) (EC 2.3.1.15), no gene assigned.
- 1-hexadec-9-enoyl-sn-glycerol 3-phosphate + Cis-hexadec-9-enoyl-[acyl-carrier protein] (n-C16:1) => Acyl carrier protein + 1,2-dihexadec-9-enoyl-sn-glycerol 3-phosphate in the cytosol. 1-hexadec-7-enoyl-sn-glycerol 3-phosphate O-acyltransferase (n-C16:1) (EC 2.3.1.51), encoded by WP_019388056.1.
- Glycerol 3-phosphate + Octadecanoyl-ACP (n-C18:0ACP) => 1-octadecanoyl-sn-glycerol 3-phosphate + Acyl carrier protein in the cytosol. Glycerol-3-phosphate acyltransferase (C18:0) (EC 2.3.1.15), no gene assigned.
- 1-octadecanoyl-sn-glycerol 3-phosphate + Octadecanoyl-ACP (n-C18:0ACP) => Acyl carrier protein + 1,2-dioctadecanoyl-sn-glycerol 3-phosphate in the cytosol. 1-octadecanoyl-sn-glycerol 3-phosphate O-acyltransferase (n-C18:0) (EC 2.3.1.51), encoded by WP_019388056.1.
- CTP + H+ + 1,2-dioctadecanoyl-sn-glycerol 3-phosphate => CDP-1,2-dioctadecanoylglycerol + Diphosphate in the cytosol. CDP-diacylglycerol synthetase (n-C18:0) (EC 2.7.7.41), encoded by WP_019386348.1.
- CDP-1,2-dioctadecanoylglycerol + L-Serine => CMP + H+ + Phosphatidylserine (dioctadecanoyl, n-C18:0) in the cytosol. Phosphatidylserine syntase (n-C18:0) (EC 2.7.8.8), encoded by WP_019387337.1.
- H+ + Phosphatidylserine (dioctadecanoyl, n-C18:0) => CO2 + Phosphatidylethanolamine (dioctadecanoyl, n-C18:0) in the cytosol. Phosphatidylserine decarboxylase (n-C18:0) (EC 4.1.1.65), encoded by WP_019387824.1.
- Glycerol 3-phosphate + Cis-octadec-11-enoyl-[acyl-carrier protein] (n-C18:1) => 1-octadec-11-enoyl-sn-glycerol 3-phosphate + Acyl carrier protein in the cytosol. Glycerol-3-phosphate acyltransferase (C18:1) (EC 2.3.1.15), no gene assigned.
- 1-octadec-11-enoyl-sn-glycerol 3-phosphate + Cis-octadec-11-enoyl-[acyl-carrier protein] (n-C18:1) => Acyl carrier protein + 1,2-dioctadec-11-enoyl-sn-glycerol 3-phosphate in the cytosol. 1-octadec-7-enoyl-sn-glycerol 3-phosphate O-acyltransferase (n-C18:1) (EC 2.3.1.51), encoded by WP_019388056.1.
- Glycerol 3-phosphate + Nicotinamide adenine dinucleotide <=> Dihydroxyacetone phosphate + H+ + Nicotinamide adenine dinucleotide - reduced in the cytosol. Glycerol-3-phosphate dehydrogenase (NAD) (EC 1.1.1.94), encoded by WP_019386824.1.
- 2-Acyl-sn-glycero-3-phosphoethanolamine (n-C14:1) + ATP + Tetradecenoate (n-C14:1) => AMP + Phosphatidylethanolamine (ditetradec-7-enoyl, n-C14:1) + Diphosphate in the cytosol. 2-acyl-glycerophospho-ethanolamine acyltransferase (n-C14:1), no gene assigned.
- 2-Acyl-sn-glycero-3-phosphoglycerol (n-C14:1) + ATP + Tetradecenoate (n-C14:1) => AMP + Phosphatidylglycerol (ditetradec-7-enoyl, n-C14:1) + Diphosphate in the cytosol. 2-acyl-glycerophospho-glycerol acyltransferase (n-C14:1), no gene assigned.
- 2-octadec-11-enoyl-sn-glycerol 3-phosphate + H2O => Glycerol 3-phosphate + 2 H+ + Octadecenoate (n-C18:1) in the cytosol. Lysophospholipase L2 (2-acylglycerophosphotidate, n-C18:1), no gene assigned.
- 2-Acyl-sn-glycero-3-phosphoethanolamine (n-C12:0) + H2O => Dodecanoate (n-C12:0) + Sn-Glycero-3-phosphoethanolamine + H+ in the cytosol. Lysophospholipase L2 (2-acylglycerophosphoethanolamine, n-C12:0), no gene assigned.
- 2-Acyl-sn-glycero-3-phosphoglycerol (n-C12:0) + ATP + Dodecanoate (n-C12:0) => AMP + Phosphatidylglycerol (didodecanoyl, n-C12:0) + Diphosphate in the cytosol. 2-acyl-glycerophospho-glycerol acyltransferase (n-C12:0), no gene assigned.
- Sn-Glycero-3-phosphoethanolamine + H2O => Ethanolamine + Glycerol 3-phosphate + H+ in the cytosol. Glycerophosphodiester phosphodiesterase (Glycerophosphoethanolamine) (EC 3.1.4.46), encoded by WP_019386171.1.
- 2-Acyl-sn-glycero-3-phosphoethanolamine (n-C14:0) + H2O => Sn-Glycero-3-phosphoethanolamine + H+ + Tetradecanoate (n-C14:0) in the cytosol. Lysophospholipase L2 (2-acylglycerophosphoethanolamine, n-C14:0), no gene assigned.
- 2-Acyl-sn-glycero-3-phosphoglycerol (n-C14:0) + ATP + Tetradecanoate (n-C14:0) => AMP + Phosphatidylglycerol (ditetradecanoyl, n-C14:0) + Diphosphate in the cytosol. 2-acyl-glycerophospho-glycerol acyltransferase (n-C14:0), no gene assigned.
- 2-Acyl-sn-glycero-3-phosphoethanolamine (n-C18:0) + H2O => Sn-Glycero-3-phosphoethanolamine + H+ + Octadecanoate (n-C18:0) in the cytosol. Lysophospholipase L2 (2-acylglycerophosphoethanolamine, n-C18:0) (EC 3.1.1.5), no gene assigned.
- 2-Acyl-sn-glycero-3-phosphoglycerol (n-C16:1) + H2O => Glycerophosphoglycerol + H+ + Hexadecenoate (n-C16:1) in the cytosol. Lysophospholipase L2 (2-acylglycerophosphoglycerol, n-C16:1), no gene assigned.
- Glycerophosphoglycerol + H2O => Glycerol + Glycerol 3-phosphate + H+ in the cytosol. Glycerophosphodiester phosphodiesterase (Glycerophosphoglycerol) (EC 3.1.4.46), encoded by WP_019386171.1.
- H2O + 1,2-dihexadec-9-enoyl-sn-glycerol 3-phosphate => 1,2-Diacyl-sn-glycerol (dihexadec-9-enoyl, n-C16:1) + Phosphate in the periplasm. Phosphatidate phosphatase (periplasmic, n-C16:1), no gene assigned.
- H2O + 1,2-ditetradec-7-enoyl-sn-glycerol 3-phosphate => 2-tetradec-7-enoyl-sn-glycerol 3-phosphate + Tetradecenoate (n-C14:1) in the periplasm. Phospholipase A1 (phosphatidate, n-C14:1) (periplasm) (EC 3.1.1.32), no gene assigned.
- H2O + 1,2-dioctadec-11-enoyl-sn-glycerol 3-phosphate => 2-octadec-11-enoyl-sn-glycerol 3-phosphate + Octadecenoate (n-C18:1) in the periplasm. Phospholipase A1 (phosphatidate, n-C18:1) (periplasm), no gene assigned.
- H2O + Phosphatidylethanolamine (didodecanoyl, n-C12:0) => 2-Acyl-sn-glycero-3-phosphoethanolamine (n-C12:0) + Dodecanoate (n-C12:0) + H+ in the periplasm. Phospholipase A1 (phosphatidylethanolamine, n-C12:0) (periplasm), no gene assigned.
- H2O + Phosphatidylethanolamine (ditetradecanoyl, n-C14:0) => 2-Acyl-sn-glycero-3-phosphoethanolamine (n-C14:0) + H+ + Tetradecanoate (n-C14:0) in the periplasm. Phospholipase A1 (phosphatidylethanolamine, n-C14:0) (periplasm), no gene assigned.
- H2O + Phosphatidylethanolamine (ditetradec-7-enoyl, n-C14:1) => 2-Acyl-sn-glycero-3-phosphoethanolamine (n-C14:1) + H+ + Tetradecenoate (n-C14:1) in the periplasm. Phospholipase A1 (phosphatidylethanolamine, n-C14:1) (periplasm), no gene assigned.
- H2O + Phosphatidylethanolamine (dioctadecanoyl, n-C18:0) => 2-Acyl-sn-glycero-3-phosphoethanolamine (n-C18:0) + H+ + Octadecanoate (n-C18:0) in the periplasm. Phospholipase A1 (phosphatidylethanolamine, n-C18:0) (periplasm) (EC 3.1.1.32), no gene assigned.
- H2O + Phosphatidylglycerol (didodecanoyl, n-C12:0) => 2-Acyl-sn-glycero-3-phosphoglycerol (n-C12:0) + Dodecanoate (n-C12:0) + H+ in the periplasm. Phospholipase A1 (phosphatidylglycerol, n-C12:0) (periplasm), no gene assigned.
- H2O + Phosphatidylglycerol (ditetradecanoyl, n-C14:0) => 2-Acyl-sn-glycero-3-phosphoglycerol (n-C14:0) + H+ + Tetradecanoate (n-C14:0) in the periplasm. Phospholipase A1 (phosphatidylglycerol, n-C14:0) (periplasm), no gene assigned.
- H2O + Phosphatidylglycerol (ditetradec-7-enoyl, n-C14:1) => 2-Acyl-sn-glycero-3-phosphoglycerol (n-C14:1) + H+ + Tetradecenoate (n-C14:1) in the periplasm. Phospholipase A1 (phosphatidylglycerol, n-C14:1) (periplasm), no gene assigned.
- H2O + Phosphatidylglycerol (dihexadecanoyl, n-C16:0) => 2-Acyl-sn-glycero-3-phosphoglycerol (n-C16:0) + H+ + Hexadecanoate (n-C16:0) in the periplasm. Phospholipase A1 (phosphatidylglycerol, n-C16:0) (periplasm), no gene assigned.
- H2O + Phosphatidylglycerol (dihexadec-9-enoyl, n-C16:1) => 2-Acyl-sn-glycero-3-phosphoglycerol (n-C16:1) + H+ + Hexadecenoate (n-C16:1) in the periplasm. Phospholipase A1 (phosphatidylglycerol, n-C16:1) (periplasm), no gene assigned.
- H2O + Phosphatidylethanolamine (dihexadecanoyl, n-C16:0) => 1-Acyl-sn-glycero-3-phosphoethanolamine (n-C16:0) + H+ + Hexadecanoate (n-C16:0) in the periplasm. Phospholipase A2 (phosphatidylethanolamine, n-C16:0) (periplasm), no gene assigned.
- 1-Acyl-sn-glycero-3-phosphoethanolamine (n-C16:0) + H2O => Sn-Glycero-3-phosphoethanolamine + H+ + Hexadecanoate (n-C16:0) in the periplasm. Lysophospholipase L1 (2-acylglycerophosphoethanolamine, n-C16:0) (periplasm), no gene assigned.

Genes: WP_019388056.1, WP_019388412.1, WP_019386348.1, WP_019386824.1, WP_019386171.1, WP_019387824.1, WP_019387337.1

Subsystem: Glycerophospholipid metabolism